Glycerophospholipid metabolism in Abiotrophia defectiva ATCC 49176 (part 1 of 2)
Subsystem of AGORA2 Abiotrophia defectiva ATCC 49176, a genome-scale metabolic model of Abiotrophia defectiva ATCC 49176, version 2.01. It holds 162 reactions and 20 genes.

1. 14-methyl-hexa-decanoyl-ACP[acyl-carrier-protein] transferase, EC 2.3.1.180
   14-methyl-hexa-decanoyl-ACP + CoA ⇌ acyl carrier protein + fa12coa,Anteiso-C17:0 CoA Anteisoheptadecanoyl-CoA  (cytosol)
   Genes: 592010.4.peg.2654

2. 2-methylbutanoyl-CoA[acyl-carrier-protein] transferase, EC 2.3.1.180
   2-methylbutanoyl-CoA(4-) + acyl carrier protein ⇌ 2-methylbutanoyl-ACP,2-methylbutyryl-ACP + CoA  (cytosol)
   Genes: 592010.4.peg.2654

3. 12-methyl-tetra-decanoyl-ACP[acyl-carrier-protein] transferase, EC 2.3.1.180
   12-methyl-tetra-decanoyl-ACP + CoA ⇌ acyl carrier protein + fa4coa,Anteiso-C15:0 CoA Anteisopentadecanoyl-CoA  (cytosol)
   Genes: 592010.4.peg.2654

4. 2-methylpropionyl-CoA[acyl-carrier-protein] transferase, EC 2.3.1.180
   acyl carrier protein + isobutyryl-CoA(4-) ⇌ 2-methylpropionyl-ACP,isobutyryl-ACP + CoA  (cytosol)
   Genes: 592010.4.peg.2654

5. 14-methyl-pentadecanoyl-ACP[acyl-carrier-protein] transferase, EC 2.3.1.180
   14-methyl-pentadecanoyl-ACP + CoA ⇌ acyl carrier protein + fa6coa,Iso-C16:0 CoA Isohexadecanoyl-CoA  (cytosol)
   Genes: 592010.4.peg.2654

6. 15-methyl-hexa-decanoyl-ACP[acyl-carrier-protein] transferase, EC 2.3.1.180
   15-methyl-hexa-decanoyl-ACP + CoA ⇌ acyl carrier protein + fa11coa, Iso-C17:0 CoA Isoheptadecanoyl-CoA  (cytosol)
   Genes: 592010.4.peg.2654

7. 13-methyl-tetra-decanoyl-ACP[acyl-carrier-protein] transferase, EC 2.3.1.180
   13-methyl-tetra-decanoyl-ACP + CoA ⇌ acyl carrier protein + fa3coa,Iso-C15:0 CoA Isopentadecanoyl-CoA  (cytosol)
   Genes: 592010.4.peg.2654

8. 12-methyl-tridecanoyl-ACP[acyl-carrier-protein] transferase, EC 2.3.1.180
   12-methyl-tridecanoyl-ACP + CoA ⇌ acyl carrier protein + fa1coa,Iso-C14:0 CoA Isotetradecanoyl-CoA  (cytosol)
   Genes: 592010.4.peg.2654

9. 3-methylbutanoyl-CoA[acyl-carrier-protein] transferase, EC 2.3.1.180
   acyl carrier protein + Isovaleryl-CoA ⇌ 3-methylbutanoyl-ACP,isovaleryl-ACP + CoA  (cytosol)
   Genes: 592010.4.peg.2654

10. hexadecanoyl-ACP[acyl-carrier-protein] transferase, EC 2.3.1.180
   CoA + Palmitoyl-ACP (n-C16:0ACP) ⇌ acyl carrier protein + Palmitoyl-CoA (n-C16:0CoA)  (cytosol)
   Genes: 592010.4.peg.2654

11. stearyl-ACP[acyl-carrier-protein] transferase, EC 2.3.1.180
   CoA + Octadecanoyl-ACP (n-C18:0ACP) ⇌ acyl carrier protein + Stearoyl-CoA (n-C18:0CoA)  (cytosol)
   Genes: 592010.4.peg.2654

12. tetradecanoyl-ACP[acyl-carrier-protein] transferase, EC 2.3.1.180
   CoA + Myristoyl-ACP (n-C14:0ACP) ⇌ acyl carrier protein + Tetradecanoyl-CoA (n-C14:0CoA)  (cytosol)
   Genes: 592010.4.peg.2654

13. myristoyl-1-acylglycerol-3-phosphate O-acyltransferase, EC 2.3.1.51
   1-tetradecanoyl-sn-glycerol 3-phosphate + Tetradecanoyl-CoA (n-C14:0CoA) → CoA + 1,2-ditetradecanoyl-sn-glycerol 3-phosphate  (cytosol)
   Genes: 592010.4.peg.1711

14. CDP-diacylglycerol synthetase (n-C14:0), EC 2.7.7.41
   CTP + H+ + 1,2-ditetradecanoyl-sn-glycerol 3-phosphate → CDP-1,2-ditetradecanoylglycerol + Diphosphate  (cytosol)
   Genes: 592010.4.peg.258

15. Phosphatidylglycerol synthase (n-C14:0), EC 2.7.8.5
   CDP-1,2-ditetradecanoylglycerol + Glycerol 3-phosphate → CMP + H+ + Phosphatidylglycerophosphate (ditetradecanoyl, n-C14:0)  (cytosol)
   Genes: 592010.4.peg.699 or 592010.4.peg.371

16. Phosphatidylserine syntase (n-C14:0), EC 2.7.8.8
   CDP-1,2-ditetradecanoylglycerol + L-serine → CMP + H+ + phosphatidylserine (ditetradecanoyl, n-C14:0)  (cytosol)
   Genes: 592010.4.peg.2620

17. Phosphatidylserine decarboxylase (n-C14:0), EC 4.1.1.65
   H+ + phosphatidylserine (ditetradecanoyl, n-C14:0) → CO2 + phosphatidylethanolamine (ditetradecanoyl, n-C14:0)  (cytosol)
   Genes: 592010.4.peg.2619

18. stearoyl-1-acylglycerol-3-phosphate O-acyltransferase, EC 2.3.1.51
   1-octadecanoyl-sn-glycerol 3-phosphate + Stearoyl-CoA (n-C18:0CoA) → CoA + 1,2-dioctadecanoyl-sn-glycerol 3-phosphate  (cytosol)
   Genes: 592010.4.peg.1711

19. CDP-diacylglycerol synthetase (n-C18:0), EC 2.7.7.41
   CTP + H+ + 1,2-dioctadecanoyl-sn-glycerol 3-phosphate → CDP-1,2-dioctadecanoylglycerol + Diphosphate  (cytosol)
   Genes: 592010.4.peg.258

20. Phosphatidylglycerol synthase (n-C18:0), EC 2.7.8.5
   CDP-1,2-dioctadecanoylglycerol + Glycerol 3-phosphate → CMP + H+ + Phosphatidylglycerophosphate (dioctadecanoyl, n-C18:0)  (cytosol)
   Genes: 592010.4.peg.699 or 592010.4.peg.371

21. phosphatidylglycerol phosphate phosphatase (n-C18:0), EC 3.1.3.27
   H2O + Phosphatidylglycerophosphate (dioctadecanoyl, n-C18:0) → Phosphatidylglycerol (dioctadecanoyl, n-C18:0) + phosphate  (cytosol)

22. stearoyl-cardiolipin synthase, EC 2.7.8.-
   2 Phosphatidylglycerol (dioctadecanoyl, n-C18:0) ⇌ cardiolipin (tetraoctadecanoyl, n-C18:0) + Glycerol  (cytosol)
   Genes: 592010.4.peg.2019

23. myristoyl-cardiolipin synthase, EC 2.7.8.-
   2 Phosphatidylglycerol (ditetradecanoyl, n-C14:0) ⇌ cardiolipin (tetratetradecanoyl, n-C14:0) + Glycerol  (cytosol)
   Genes: 592010.4.peg.2019

24. palmitoyl-cardiolipin synthase, EC 2.7.8.-
   2 Phosphatidylglycerol (dihexadecanoyl, n-C16:0) ⇌ cardiolipin (tetrahexadecanoyl, n-C16:0) + Glycerol  (cytosol)
   Genes: 592010.4.peg.2019

25. anteisopentadecanoyl-cardiolipin synthase, EC 2.7.8.-
   2 Phosphatidylglycerol (12-methyl-tetradecanoyl, anteiso-C15) ⇌ cardiolipin (12-methyl-tetradecanoyl, anteiso-C15) + Glycerol  (cytosol)
   Genes: 592010.4.peg.2019

26. anteisoheptadecanoyl-cardiolipin synthase, EC 2.7.8.-
   2 Phosphatidylglycerol (14-methyl-hexadecanoyl, anteiso-C17) ⇌ cardiolipin (14-methyl-hexadecanoyl, anteiso-C17) + Glycerol  (cytosol)
   Genes: 592010.4.peg.2019

27. isotetradecanoyl-cardiolipin synthase, EC 2.7.8.-
   2 Phosphatidylglycerol (12-methyltridecanoyl, iso-C14) ⇌ cardiolipin (12-methyl-tridecanoyl, iso-C14) + Glycerol  (cytosol)
   Genes: 592010.4.peg.2019

28. isopentadecanoyl-cardiolipin synthase, EC 2.7.8.-
   2 Phosphatidylglycerol (13-methyltetradecanoyl, iso-C15) ⇌ cardiolipin (13-methyl-tetradecanoyl, iso-C15) + Glycerol  (cytosol)
   Genes: 592010.4.peg.2019

29. isohexadecanoyl-cardiolipin synthase, EC 2.7.8.-
   2 Phosphatidylglycerol (14-methylpentadecanoyl, iso-C16) ⇌ cardiolipin (14-methyl-pentadecanoyl, iso-C16) + Glycerol  (cytosol)
   Genes: 592010.4.peg.2019

30. isoheptadecanoyl-cardiolipin synthase, EC 2.7.8.-
   2 Phosphatidylglycerol (15-methyl-hexadecanoyl, iso-C17) ⇌ cardiolipin (15-methyl-hexadecanoyl, iso-C17) + Glycerol  (cytosol)
   Genes: 592010.4.peg.2019

31. Glycerol dehydrogenase, EC 1.1.1.6
   Glycerol + NAD+ → glycerone + H+ + NADH  (cytosol)
   Genes: 592010.4.peg.804

32. dihydroxyacetone kinase, EC 2.7.1.29
   ATP + glycerone → ADP + Dihydroxyacetone phosphate + H+  (cytosol)
   Genes: 592010.4.peg.1081

33. Alkaline Phosphatase, EC 3.1.3.1
   Dihydroxyacetone phosphate + H2O → glycerone + phosphate  (cytosol)
   Genes: 592010.4.peg.380

34. Glycerol-3-Phosphate Dehydrogenase (NAD), EC 1.1.1.94
   Glycerol 3-phosphate + NAD+ ⇌ Dihydroxyacetone phosphate + H+ + NADH  (cytosol)
   Genes: 592010.4.peg.167

35. Glycerol Kinase, EC 2.7.1.30
   ATP + Glycerol → ADP + Glycerol 3-phosphate + H+  (cytosol)
   Genes: 592010.4.peg.1442

36. glycerol-3-phosphate acyltransferase (C12:0), EC 2.3.1.15
   Dodecanoyl-ACP (n-C12:0ACP) + Glycerol 3-phosphate → 1-acyl-sn-glycerol 3-phosphate(2-) + acyl carrier protein  (cytosol)
   Genes: 592010.4.peg.166 and 592010.4.peg.363

37. 1-tetradecanoyl-sn-glycerol 3-phosphate O-acyltransferase (n-C12:0), EC 2.3.1.51
   1-acyl-sn-glycerol 3-phosphate(2-) + Dodecanoyl-ACP (n-C12:0ACP) → acyl carrier protein + 1,2-didodecanoyl-sn-glycerol 3-phosphate  (cytosol)
   Genes: 592010.4.peg.1711

38. CDP-diacylglycerol synthetase (n-C12:0), EC 2.7.7.41
   CTP + H+ + 1,2-didodecanoyl-sn-glycerol 3-phosphate → CDP-1,2-didodecanoylglycerol + Diphosphate  (cytosol)
   Genes: 592010.4.peg.258

39. Phosphatidylglycerol synthase (n-C12:0), EC 2.7.8.5
   CDP-1,2-didodecanoylglycerol + Glycerol 3-phosphate → CMP + H+ + Phosphatidylglycerophosphate (didodecanoyl, n-C12:0)  (cytosol)
   Genes: 592010.4.peg.699 or 592010.4.peg.371

40. Phosphatidylserine syntase (n-C12:0), EC 2.7.8.8
   CDP-1,2-didodecanoylglycerol + L-serine → CMP + H+ + phosphatidylserine (didodecanoyl, n-C12:0)  (cytosol)
   Genes: 592010.4.peg.2620

41. Phosphatidylserine decarboxylase (n-C12:0), EC 4.1.1.65
   H+ + phosphatidylserine (didodecanoyl, n-C12:0) → CO2 + phosphatidylethanolamine (didodecanoyl, n-C12:0)  (cytosol)
   Genes: 592010.4.peg.2619

42. Lysophospholipase L1 (2-acylglycerophosphotidate, n-C12:0), EC 3.1.1.5
   1-acyl-sn-glycerol 3-phosphate(2-) + H2O → laurate + Glycerol 3-phosphate + H+  (cytosol)
   Genes: 592010.4.peg.959

43. glycerol-3-phosphate acyltransferase (C14:0), EC 2.3.1.15
   Glycerol 3-phosphate + Myristoyl-ACP (n-C14:0ACP) → 1-tetradecanoyl-sn-glycerol 3-phosphate + acyl carrier protein  (cytosol)
   Genes: 592010.4.peg.166 and 592010.4.peg.363

44. 1-tetradecanoyl-sn-glycerol 3-phosphate O-acyltransferase (n-C14:0), EC 2.3.1.51
   1-tetradecanoyl-sn-glycerol 3-phosphate + Myristoyl-ACP (n-C14:0ACP) → acyl carrier protein + 1,2-ditetradecanoyl-sn-glycerol 3-phosphate  (cytosol)
   Genes: 592010.4.peg.1711

45. Lysophospholipase L1 (2-acylglycerophosphotidate, n-C14:0), EC 3.1.1.5
   1-tetradecanoyl-sn-glycerol 3-phosphate + H2O → Glycerol 3-phosphate + H+ + tetradecanoate (n-C14:0)  (cytosol)
   Genes: 592010.4.peg.959

46. glycerol-3-phosphate acyltransferase (C14:1), EC 2.3.1.15
   Glycerol 3-phosphate + cis-tetradec-7-enoyl-[acyl-carrier protein] (n-C14:1) → 1-tetradec-7-enoyl-sn-glycerol 3-phosphate + acyl carrier protein  (cytosol)
   Genes: 592010.4.peg.166 and 592010.4.peg.363

47. 1-tetradec-7-enoyl-sn-glycerol 3-phosphate O-acyltransferase (n-C14:1), EC 2.3.1.51
   1-tetradec-7-enoyl-sn-glycerol 3-phosphate + cis-tetradec-7-enoyl-[acyl-carrier protein] (n-C14:1) → acyl carrier protein + 1,2-ditetradec-7-enoyl-sn-glycerol 3-phosphate  (cytosol)
   Genes: 592010.4.peg.1711

48. CDP-diacylglycerol synthetase (n-C14:1), EC 2.7.7.41
   CTP + H+ + 1,2-ditetradec-7-enoyl-sn-glycerol 3-phosphate → CDP-1,2-ditetradec-7-enoylglycerol + Diphosphate  (cytosol)
   Genes: 592010.4.peg.258

49. Phosphatidylglycerol synthase (n-C14:1), EC 2.7.8.5
   CDP-1,2-ditetradec-7-enoylglycerol + Glycerol 3-phosphate → CMP + H+ + Phosphatidylglycerophosphate (ditetradec-7-enoyl, n-C14:1)  (cytosol)
   Genes: 592010.4.peg.699 or 592010.4.peg.371

50. Phosphatidylserine syntase (n-C14:1), EC 2.7.8.8
   CDP-1,2-ditetradec-7-enoylglycerol + L-serine → CMP + H+ + phosphatidylserine (ditetradec-7-enoyl, n-C14:1)  (cytosol)
   Genes: 592010.4.peg.2620

51. Phosphatidylserine decarboxylase (n-C14:1), EC 4.1.1.65
   H+ + phosphatidylserine (ditetradec-7-enoyl, n-C14:1) → CO2 + phosphatidylethanolamine (ditetradec-7-enoyl, n-C14:1)  (cytosol)
   Genes: 592010.4.peg.2619

52. Lysophospholipase L1 (2-acylglycerophosphotidate, n-C14:1), EC 3.1.1.5
   1-tetradec-7-enoyl-sn-glycerol 3-phosphate + H2O → Glycerol 3-phosphate + H+ + tetradecenoate (n-C14:1)  (cytosol)
   Genes: 592010.4.peg.959

53. glycerol-3-phosphate acyltransferase (C16:0), EC 2.3.1.15
   Glycerol 3-phosphate + Palmitoyl-ACP (n-C16:0ACP) → 1-hexadecanoyl-sn-glycerol 3-phosphate + acyl carrier protein  (cytosol)
   Genes: 592010.4.peg.166 and 592010.4.peg.363

54. palmitoyl-1-acylglycerol-3-phosphate O-acyltransferase, EC 2.3.1.51
   1-hexadecanoyl-sn-glycerol 3-phosphate + Palmitoyl-CoA (n-C16:0CoA) → CoA + 1,2-dihexadecanoyl-sn-glycerol 3-phosphate  (cytosol)
   Genes: 592010.4.peg.1711

55. CDP-diacylglycerol synthetase (n-C16:0), EC 2.7.7.41
   CTP + H+ + 1,2-dihexadecanoyl-sn-glycerol 3-phosphate → CDP-1,2-dihexadecanoylglycerol + Diphosphate  (cytosol)
   Genes: 592010.4.peg.258

56. Phosphatidylglycerol synthase (n-C16:0), EC 2.7.8.5
   CDP-1,2-dihexadecanoylglycerol + Glycerol 3-phosphate → CMP + H+ + Phosphatidylglycerophosphate (dihexadecanoyl, n-C16:0)  (cytosol)
   Genes: 592010.4.peg.699 or 592010.4.peg.371

57. Phosphatidylserine syntase (n-C16:0), EC 2.7.8.8
   CDP-1,2-dihexadecanoylglycerol + L-serine → CMP + H+ + phosphatidylserine (dihexadecanoyl, n-C16:0)  (cytosol)
   Genes: 592010.4.peg.2620

58. Phosphatidylserine decarboxylase (n-C16:0), EC 4.1.1.65
   H+ + phosphatidylserine (dihexadecanoyl, n-C16:0) → CO2 + phosphatidylethanolamine (dihexadecanoyl, n-C16:0)  (cytosol)
   Genes: 592010.4.peg.2619

59. 1-hexadecanoyl-sn-glycerol 3-phosphate O-acyltransferase (n-C16:0), EC 2.3.1.51
   1-hexadecanoyl-sn-glycerol 3-phosphate + Palmitoyl-ACP (n-C16:0ACP) → acyl carrier protein + 1,2-dihexadecanoyl-sn-glycerol 3-phosphate  (cytosol)
   Genes: 592010.4.peg.1711

60. Lysophospholipase L1 (2-acylglycerophosphotidate, n-C16:0), EC 3.1.1.5
   1-hexadecanoyl-sn-glycerol 3-phosphate + H2O → Glycerol 3-phosphate + H+ + Hexadecanoate (n-C16:0)  (cytosol)
   Genes: 592010.4.peg.959

61. glycerol-3-phosphate acyltransferase (C16:1), EC 2.3.1.15
   Glycerol 3-phosphate + cis-hexadec-9-enoyl-[acyl-carrier protein] (n-C16:1) → 1-hexadec-9-enoyl-sn-glycerol 3-phosphate + acyl carrier protein  (cytosol)
   Genes: 592010.4.peg.166 and 592010.4.peg.363

62. 1-hexadec-7-enoyl-sn-glycerol 3-phosphate O-acyltransferase (n-C16:1), EC 2.3.1.51
   1-hexadec-9-enoyl-sn-glycerol 3-phosphate + cis-hexadec-9-enoyl-[acyl-carrier protein] (n-C16:1) → acyl carrier protein + 1,2-dihexadec-9-enoyl-sn-glycerol 3-phosphate  (cytosol)
   Genes: 592010.4.peg.1711

63. CDP-diacylglycerol synthetase (n-C16:1), EC 2.7.7.41
   CTP + H+ + 1,2-dihexadec-9-enoyl-sn-glycerol 3-phosphate → CDP-1,2-dihexadec-9-enoylglycerol + Diphosphate  (cytosol)
   Genes: 592010.4.peg.258

64. Phosphatidylglycerol synthase (n-C16:1), EC 2.7.8.5
   CDP-1,2-dihexadec-9-enoylglycerol + Glycerol 3-phosphate → CMP + H+ + Phosphatidylglycerophosphate (dihexadec-9-enoyl, n-C16:1)  (cytosol)
   Genes: 592010.4.peg.699 or 592010.4.peg.371

65. Phosphatidylserine syntase (n-C16:1), EC 2.7.8.8
   CDP-1,2-dihexadec-9-enoylglycerol + L-serine → CMP + H+ + phosphatidylserine (dihexadec-9-enoyl, n-C16:1)  (cytosol)
   Genes: 592010.4.peg.2620

66. Phosphatidylserine decarboxylase (n-C16:1), EC 4.1.1.65
   H+ + phosphatidylserine (dihexadec-9-enoyl, n-C16:1) → CO2 + phosphatidylethanolamine (dihexadec-9enoyl, n-C16:1)  (cytosol)
   Genes: 592010.4.peg.2619

67. Lysophospholipase L1 (2-acylglycerophosphotidate, n-C16:1), EC 3.1.1.5
   1-hexadec-9-enoyl-sn-glycerol 3-phosphate + H2O → Glycerol 3-phosphate + H+ + Hexadecenoate (n-C16:1)  (cytosol)
   Genes: 592010.4.peg.959

68. glycerol-3-phosphate acyltransferase (C18:0), EC 2.3.1.15
   Glycerol 3-phosphate + Octadecanoyl-ACP (n-C18:0ACP) → 1-octadecanoyl-sn-glycerol 3-phosphate + acyl carrier protein  (cytosol)
   Genes: 592010.4.peg.166 and 592010.4.peg.363

69. 1-octadecanoyl-sn-glycerol 3-phosphate O-acyltransferase (n-C18:0), EC 2.3.1.51
   1-octadecanoyl-sn-glycerol 3-phosphate + Octadecanoyl-ACP (n-C18:0ACP) → acyl carrier protein + 1,2-dioctadecanoyl-sn-glycerol 3-phosphate  (cytosol)
   Genes: 592010.4.peg.1711

70. Phosphatidate phosphatase (n-C18:0), EC 3.1.3.4
   H2O + 1,2-dioctadecanoyl-sn-glycerol 3-phosphate → 1,2-Diacyl-sn-glycerol (dioctadecanoyl, n-C18:0) + phosphate  (cytosol)

71. Lysophospholipase L1 (2-acylglycerophosphotidate, n-C18:0), EC 3.1.1.5
   1-octadecanoyl-sn-glycerol 3-phosphate + H2O → Glycerol 3-phosphate + H+ + octadecanoate (n-C18:0)  (cytosol)
   Genes: 592010.4.peg.959

72. glycerol-3-phosphate acyltransferase (C18:1), EC 2.3.1.15
   Glycerol 3-phosphate + cis-octadec-11-enoyl-[acyl-carrier protein] (n-C18:1) → 1-octadec-11-enoyl-sn-glycerol 3-phosphate + acyl carrier protein  (cytosol)
   Genes: 592010.4.peg.166 and 592010.4.peg.363

73. 1-octadec-7-enoyl-sn-glycerol 3-phosphate O-acyltransferase (n-C18:1), EC 2.3.1.51
   1-octadec-11-enoyl-sn-glycerol 3-phosphate + cis-octadec-11-enoyl-[acyl-carrier protein] (n-C18:1) → acyl carrier protein + 1,2-dioctadec-11-enoyl-sn-glycerol 3-phosphate  (cytosol)
   Genes: 592010.4.peg.1711

74. CDP-diacylglycerol synthetase (n-C18:1), EC 2.7.7.41
   CTP + H+ + 1,2-dioctadec-11-enoyl-sn-glycerol 3-phosphate → CDP-1,2-dioctadec-11-enoylglycerol + Diphosphate  (cytosol)
   Genes: 592010.4.peg.258

75. Phosphatidylglycerol synthase (n-C18:1), EC 2.7.8.5
   CDP-1,2-dioctadec-11-enoylglycerol + Glycerol 3-phosphate → CMP + H+ + Phosphatidylglycerophosphate (dioctadec-11-enoyl, n-C18:1)  (cytosol)
   Genes: 592010.4.peg.699 or 592010.4.peg.371

76. Phosphatidylserine syntase (n-C18:1), EC 2.7.8.8
   CDP-1,2-dioctadec-11-enoylglycerol + L-serine → CMP + H+ + phosphatidylserine (dioctadec-11-enoyl, n-C18:1)  (cytosol)
   Genes: 592010.4.peg.2620

77. Phosphatidylserine decarboxylase (n-C18:1), EC 4.1.1.65
   H+ + phosphatidylserine (dioctadec-11-enoyl, n-C18:1) → CO2 + phosphatidylethanolamine (dioctadec-11-enoyl, n-C18:1)  (cytosol)
   Genes: 592010.4.peg.2619

78. Lysophospholipase L1 (2-acylglycerophosphotidate, n-C18:1), EC 3.1.1.5
   1-octadec-11-enoyl-sn-glycerol 3-phosphate + H2O → Glycerol 3-phosphate + H+ + octadecenoate (n-C18:1)  (cytosol)
   Genes: 592010.4.peg.959

79. anteisopentadecanoyl-glycerol-3-phosphate O-acyltransferase, EC 2.3.1.15
   fa4coa,Anteiso-C15:0 CoA Anteisopentadecanoyl-CoA + Glycerol 3-phosphate + H+ → 1-anteisopentadecanoyl-sn-glycerol 3-phosphate (12-methyl-tetradecanoyl, anteiso-C15) + CoA  (cytosol)
   Genes: 592010.4.peg.166 and 592010.4.peg.363

80. anteisopentadecanoyl-1-acylglycerol-3-phosphate O-acyltransferase, EC 2.3.1.51
   1-anteisopentadecanoyl-sn-glycerol 3-phosphate (12-methyl-tetradecanoyl, anteiso-C15) + fa4coa,Anteiso-C15:0 CoA Anteisopentadecanoyl-CoA → CoA + H+ + 1,2-dianteisopentadecanoyl-sn-glycerol 3-phosphate (12-methyl-tetradecanoyl, anteiso-C15)  (cytosol)
   Genes: 592010.4.peg.1711

81. anteisopentadecanoyl-phosphatidate cytidylyltransferase, EC 2.7.7.41
   CTP + H+ + 1,2-dianteisopentadecanoyl-sn-glycerol 3-phosphate (12-methyl-tetradecanoyl, anteiso-C15) → CDP-1,2-dianteisopentadecanoylglycerol (12-methyl-tetradecanoyl, anteiso-C15) + Diphosphate  (cytosol)
   Genes: 592010.4.peg.258

82. anteisopentadecanoyl-CDPdiacylglycerolsn-glycerol-3-phosphate 3-phosphatidyltransferase, EC 2.7.8.5
   CDP-1,2-dianteisopentadecanoylglycerol (12-methyl-tetradecanoyl, anteiso-C15) + Glycerol 3-phosphate → CMP + H+ + Phosphatidylglycerophosphate (12-methyl-tetradecanoyl, anteiso-C15)  (cytosol)
   Genes: 592010.4.peg.699 or 592010.4.peg.371

83. anteisopentadecanoyl-CDPdiacylglycerol-serine O-phosphatidyltransferase, EC 2.7.8.8
   CDP-1,2-dianteisopentadecanoylglycerol (12-methyl-tetradecanoyl, anteiso-C15) + L-serine → CMP + H+ + Phosphatidylserine (12-methyl-tetradecanoyl, anteiso-C15)  (cytosol)
   Genes: 592010.4.peg.2620

84. anteisopentadecanoyl-phosphatidylserine decarboxylase, EC 4.1.1.65
   H+ + Phosphatidylserine (12-methyl-tetradecanoyl, anteiso-C15) → CO2 + Phosphatidylethanolamine (12-methyl-tetradecanoyl, anteiso-C15)  (cytosol)
   Genes: 592010.4.peg.2619

85. anteisoheptadecanoyl-glycerol-3-phosphate O-acyltransferase, EC 2.3.1.15
   fa12coa,Anteiso-C17:0 CoA Anteisoheptadecanoyl-CoA + Glycerol 3-phosphate → 1-anteisoheptadecanoyl-sn-glycerol 3-phosphate (14-methyl-hexadecanoyl, anteiso-C17) + CoA  (cytosol)
   Genes: 592010.4.peg.166 and 592010.4.peg.363

86. anteisoheptadecanoyl-1-acylglycerol-3-phosphate O-acyltransferase, EC 2.3.1.51
   1-anteisoheptadecanoyl-sn-glycerol 3-phosphate (14-methyl-hexadecanoyl, anteiso-C17) + fa12coa,Anteiso-C17:0 CoA Anteisoheptadecanoyl-CoA → CoA + 1,2-dianteisoheptadecanoyl-sn-glycerol 3-phosphate (14-methyl-hexadecanoyl, anteiso-C17)  (cytosol)
   Genes: 592010.4.peg.1711